Nitrate reduction (assimilation) in Dyadobacter jiangsuensis

Class: Nitrogen metabolism. Proteins placed by automatic annotation (unreviewed entries).

Other members. Genes: CLV60_107147 (A0A2P8G1L6)
